Path2Models BMID000000140883: Thiamine metabolism
Organism: Methanopyrus kandleri (strain AV19 / DSM 6324 / JCM 9639 / NBRC 100938)
6 reactions and 6 genes.
The model assigns no subsystems; reactions are grouped by the KEGG pathway of their KEGG reaction, so a group may be only a fragment of its pathway. Arrows are two-way because the pipeline did not curate directions.

1. R07461 (MNXR17315_i)
   [Enzyme]-S-sulfanylcysteine + C15813 ⇌ C15814  (intracellular)
   Genes: MK_RS04140 or MK_RS04795
   KEGG R07461

2. ATP:4-amino-2-methyl-5-phosphomethylpyrimidine phosphotransferase (MNXR55840_i), EC 2.7.4.7
   2-Methyl-4-amino-5-hydroxymethylpyrimidine diphosphate + ADP ⇌ ATP + 4-amino-2-methyl-5-phosphonatomethylpyrimidine(2-)  (intracellular)
   Genes: MK_RS03130
   KEGG R04509

3. ATP:4-amino-5-hydroxymethyl-2-methylpyrimidine 5-phosphotransferase (MNXR2985_i), EC 2.7.1.49
   H(+) + ADP + 4-amino-2-methyl-5-phosphonatomethylpyrimidine(2-) ⇌ ATP + 4-amino-5-hydroxymethyl-2-methylpyrimidine  (intracellular)
   Genes: MK_RS03130
   KEGG R03471

4. R03472 (MNXR15334_i)
   4-amino-5-hydroxymethyl-2-methylpyrimidine ⇌ 5-amino-1-(5-phosphonato-D-ribosyl)imidazol-3-ium  (intracellular)
   Genes: thiC
   KEGG R03472

5. Thiamin diphosphate phosphohydrolase (MNXR55934_i), EC 3.6.1.15
   H2O + Thiamine diphosphate ⇌ H(+) + thiamine(1+) monophosphate(2-) + phosphate  (intracellular)
   Genes: MK_RS04390 or thiL
   KEGG R00615

6. ATP:thiamin-phosphate phosphotransferase (MNXR55959_i), EC 2.7.4.16
   ATP + thiamine(1+) monophosphate(2-) ⇌ ADP + Thiamine diphosphate  (intracellular)
   Genes: thiL or MK_RS04390
   KEGG R00617

Genes: MK_RS04390, thiL, MK_RS04140, MK_RS04795, thiC, MK_RS03130